# Photosynthesis > photophosphorylation > linear electron flow

Organism: Punica granatum
Source: MapMan bin assignment (PLAZA 5.0)

Photosynthesis > photophosphorylation > linear electron flow > ferredoxin electron carrier activities (6):
PGR004G2142, PGR004G2838, PGR044G2275, PGR102G1377, PGR119G1245, PGR142G4449

Photosynthesis > photophosphorylation > linear electron flow > ferredoxin-NADP reductase (FNR) activity (6):
- PGR042G0015
- PGR042G0802
- PGR042G3650
- PGR083G0424
- PGR119G0812
- PGR119G1648

Identifier: 1.1.5
Parent bin: Photosynthesis > photophosphorylation
Child terms with annotated genes: Photosynthesis > photophosphorylation > linear electron flow > ferredoxin electron carrier activities (6); Photosynthesis > photophosphorylation > linear electron flow > ferredoxin-NADP reductase (FNR) activity (6)
